Target: Ttc34
Organism: Rattus norvegicus (translated from human by orthology)
Identifier: D3ZC99

Regulation collected from pathway and interaction resources:
A6JNT8 regulates transcription of Ttc34 [PAZAR; PMID 19505939]